# Cellular respiration > tricarboxylic acid cycle > 2-oxoglutarate dehydrogenase complex > component E2

Organism: Aegilops tauschii
Source: MapMan bin assignment (PLAZA 5.0)

Genes assigned to this bin (2):
- AET2Gv20065800
- AET4Gv20146800

Identifier: 2.3.4.2
Parent bin: Cellular respiration > tricarboxylic acid cycle > 2-oxoglutarate dehydrogenase complex
